Organism: Utricularia gibba
Source: MapMan bin assignment (PLAZA 5.0)

NuA4 acetyltransferase complex (18):
unitig_21.g20189, unitig_22.g6768, unitig_699.g19834, unitig_60.g25828, unitig_0.g4, unitig_747.g21188, unitig_736.g22928, unitig_747.g21674, unitig_52.g17605, unitig_46.g18239, unitig_21.g20174, unitig_736.g22339, unitig_0.g154, unitig_736.g22474, unitig_37.g12886, unitig_747.g21999, unitig_0.g3, unitig_748.g7265

Acetyltransferase (2):
unitig_0.g720, unitig_62.g23240

MapMan bin: Chromatin organisation > post-translational histone modification > histone acetylation
Identifier: 12.3.1
Parent bin: Chromatin organisation > post-translational histone modification
Child terms with annotated genes: Chromatin organisation > post-translational histone modification > histone acetylation > NuA4 histone acetyltransferase complex (18); Chromatin organisation > post-translational histone modification > histone acetylation > histone acetyltransferase (HAC/HPCAT) (2)
